Organism: Pasteurella multocida sub multocida Pm70, genome GCF_000006825.1 (Gammaproteobacteria); 10 of 14 orthologous groups of one pathway present.

- GlnS, Glutamyl-tRNA synthetase (COG0008; EC 6.1.1.17): PM_RS02745 (WP_010906709.1, 559 aa), PM_RS05805 (WP_010907023.1, 480 aa)
  tRNA(Glu) + L-glutamate + ATP = L-glutamyl-tRNA(Glu) + AMP + diphosphate
- HemA, Glutamyl-tRNA reductase (COG0373; EC 1.2.1.70): PM_RS03545 (WP_010906790.1, 434 aa)
  (S)-4-amino-5-oxopentanoate + tRNA(Glu) + NADP(+) = L-glutamyl-tRNA(Glu) + NADPH + H(+)
- HemL, Glutamate-1-semialdehyde aminotransferase (COG0001; EC 5.4.3.8): PM_RS02380 (WP_005721785.1, 427 aa)
  (S)-4-amino-5-oxopentanoate = 5-aminolevulinate
- HemB, Delta-aminolevulinic acid dehydratase (porphobilinogen synthase) (COG0113; EC 4.2.1.24): PM_RS08775 (WP_010907291.1, 341 aa)
  2 5-aminolevulinate = porphobilinogen + 2 H2O + H(+)
- HemC, Porphobilinogen deaminase (COG0181; EC 2.5.1.61): PM_RS09440 (WP_016533623.1, 308 aa)
  4 porphobilinogen + H2O = hydroxymethylbilane + 4 NH4(+)
- HemD, Uroporphyrinogen-III synthase (COG1587; EC 4.2.1.75): PM_RS09445 (WP_005724810.1, 248 aa)
  hydroxymethylbilane = uroporphyrinogen III + H2O
- HemE, Uroporphyrinogen-III decarboxylase (COG0407; EC 4.1.1.37): PM_RS09025 (WP_005736025.1, 354 aa)
  uroporphyrinogen III + 4 H(+) = coproporphyrinogen III + 4 CO2
- HemN, Coproporphyrinogen III oxidase, SAM-dependent (COG0635; EC 1.3.98.3): PM_RS08660 (WP_099771079.1, 382 aa), PM_RS09545 (WP_016533612.1, 455 aa)
  coproporphyrinogen III + 2 S-adenosyl-L-methionine = protoporphyrinogen IX + 2 5'-deoxyadenosine + 2 L-methionine + 2 CO2
- FldA, Protoporphyrinogen IX dehydrogenase (menaquionone) (COG0716; EC 1.3.5.3): PM_RS01825 (WP_010906603.1, 174 aa), PM_RS07680 (WP_005755058.1, 147 aa), PM_RS10060 (WP_005612106.1, 97 aa)
  protoporphyrinogen IX + 3 a quinone = protoporphyrin IX + 3 a quinol
- HemH, Protoheme ferro-lyase (ferrochelatase) (COG0276; EC 4.99.1.1): PM_RS04075 (WP_005751587.1, 326 aa)
Not found in this genome: HemF (COG0408), HemY (COG1232), HemJ (COG1981), CysG2 (COG1648)

Pathway or system: Heme biosynthesis.
